A KEGG organism pathway
Organism: Nonlabens dokdonensis (Prokaryotes > Bacteria > Bacteroidota > Nonlabens)
Derived from the reference map by orthology, which does not show that the pathway is active here.

[Reaction sequence 1]
Step 1: Acetyl-[acyl-carrier protein] + Malonyl-[acyl-carrier protein] => Acetoacetyl-[acp]. Acetyl-[acyl-carrier protein] + Malonyl-[acyl-carrier protein] <=> Acetoacetyl-[acp] + CO2 + Acyl-carrier protein (R04355, EC 2.3.1.179, 2.3.1.41). Catalysed by 3-oxoacyl-[acyl-carrier-protein] synthase I: DDD_3150; 3-oxoacyl-[acyl-carrier-protein] synthase II: fabF (DDD_1273), DDD_1197.
Step 2: Acetoacetyl-[acp] <=> (3R)-3-Hydroxybutanoyl-[acyl-carrier protein]. (3R)-3-Hydroxybutanoyl-[acyl-carrier protein] + NADP+ <=> Acetoacetyl-[acp] + NADPH + H+ (R04533, EC 1.1.1.100). Catalysed by 3-oxoacyl-[acyl-carrier protein] reductase: DDD_2056, fabG (DDD_2885), DDD_2710.
Step 3: (3R)-3-Hydroxybutanoyl-[acyl-carrier protein] <=> But-2-enoyl-[acyl-carrier protein]. (3R)-3-Hydroxybutanoyl-[acyl-carrier protein] <=> But-2-enoyl-[acyl-carrier protein] + H2O (R04428, EC 4.2.1.59). Catalysed by 3-hydroxyacyl-[acyl-carrier-protein] dehydratase: fabZ (DDD_3153); UDP-3-O-[3-hydroxymyristoyl] N-acetylglucosamine deacetylase / 3-hydroxyacyl-[acyl-carrier-protein] dehydratase: DDD_2879.
Step 4: But-2-enoyl-[acyl-carrier protein] <=> Butyryl-[acp]. Butyryl-[acp] + NAD+ <=> But-2-enoyl-[acyl-carrier protein] + NADH + H+ (R04429, EC 1.3.1.9). Catalysed by enoyl-[acyl-carrier protein] reductase I: fabI (DDD_3593); enoyl-[acyl-carrier protein] reductase II: DDD_0028. Alternatively: Butyryl-[acp] + NADP+ <=> But-2-enoyl-[acyl-carrier protein] + NADPH + H+ (R04430, EC 1.3.1.10, 1.3.1.104). Catalysed by enoyl-[acyl-carrier protein] reductase I: fabI; enoyl-[acyl-carrier protein] reductase III: DDD_3154.
Step 5: Butyryl-[acp] + Malonyl-[acyl-carrier protein] => 3-Oxohexanoyl-[acp]. Butyryl-[acp] + Malonyl-[acyl-carrier protein] <=> 3-Oxohexanoyl-[acp] + CO2 + Acyl-carrier protein (R04952, EC 2.3.1.179, 2.3.1.41). Catalysed by 3-oxoacyl-[acyl-carrier-protein] synthase I: DDD_3150; 3-oxoacyl-[acyl-carrier-protein] synthase II: fabF, DDD_1197.
Step 6: 3-Oxohexanoyl-[acp] <=> (3R)-3-Hydroxyhexanoyl-[acyl-carrier protein]. (3R)-3-Hydroxyhexanoyl-[acyl-carrier protein] + NADP+ <=> 3-Oxohexanoyl-[acp] + NADPH + H+ (R04953, EC 1.1.1.100). Catalysed by 3-oxoacyl-[acyl-carrier protein] reductase: DDD_2056, fabG, DDD_2710.
Step 7: (3R)-3-Hydroxyhexanoyl-[acyl-carrier protein] <=> trans-Hex-2-enoyl-[acp]. (3R)-3-Hydroxyhexanoyl-[acyl-carrier protein] <=> trans-Hex-2-enoyl-[acp] + H2O (R04954, EC 4.2.1.59). Catalysed by 3-hydroxyacyl-[acyl-carrier-protein] dehydratase: fabZ; UDP-3-O-[3-hydroxymyristoyl] N-acetylglucosamine deacetylase / 3-hydroxyacyl-[acyl-carrier-protein] dehydratase: DDD_2879.
Step 8: trans-Hex-2-enoyl-[acp] <=> Hexanoyl-[acp]. Hexanoyl-[acp] + NAD+ <=> trans-Hex-2-enoyl-[acp] + NADH + H+ (R04955, EC 1.3.1.9). Catalysed by enoyl-[acyl-carrier protein] reductase I: fabI; enoyl-[acyl-carrier protein] reductase II: DDD_0028. Alternatively: Hexanoyl-[acp] + NADP+ <=> trans-Hex-2-enoyl-[acp] + NADPH + H+ (R04956, EC 1.3.1.10, 1.3.1.104). Catalysed by enoyl-[acyl-carrier protein] reductase I: fabI; enoyl-[acyl-carrier protein] reductase III: DDD_3154.
Step 9: Hexanoyl-[acp] + Malonyl-[acyl-carrier protein] => 3-Oxooctanoyl-[acp]. Hexanoyl-[acp] + Malonyl-[acyl-carrier protein] <=> 3-Oxooctanoyl-[acp] + CO2 + Acyl-carrier protein (R04957, EC 2.3.1.179, 2.3.1.41). Catalysed by 3-oxoacyl-[acyl-carrier-protein] synthase I: DDD_3150; 3-oxoacyl-[acyl-carrier-protein] synthase II: fabF, DDD_1197.
Step 10: 3-Oxooctanoyl-[acp] <=> (3R)-3-Hydroxyoctanoyl-[acyl-carrier protein]. (3R)-3-Hydroxyoctanoyl-[acyl-carrier protein] + NADP+ <=> 3-Oxooctanoyl-[acp] + NADPH + H+ (R04536, EC 1.1.1.100). Catalysed by 3-oxoacyl-[acyl-carrier protein] reductase: DDD_2056, fabG, DDD_2710.
Step 11: (3R)-3-Hydroxyoctanoyl-[acyl-carrier protein] <=> trans-Oct-2-enoyl-[acp]. (3R)-3-Hydroxyoctanoyl-[acyl-carrier protein] <=> trans-Oct-2-enoyl-[acp] + H2O (R04537, EC 4.2.1.59). Catalysed by 3-hydroxyacyl-[acyl-carrier-protein] dehydratase: fabZ; UDP-3-O-[3-hydroxymyristoyl] N-acetylglucosamine deacetylase / 3-hydroxyacyl-[acyl-carrier-protein] dehydratase: DDD_2879.
Step 12: trans-Oct-2-enoyl-[acp] <=> Octanoyl-[acp]. Octanoyl-[acp] + NAD+ <=> trans-Oct-2-enoyl-[acp] + NADH + H+ (R04958, EC 1.3.1.9). Catalysed by enoyl-[acyl-carrier protein] reductase I: fabI; enoyl-[acyl-carrier protein] reductase II: DDD_0028. Alternatively: Octanoyl-[acp] + NADP+ <=> trans-Oct-2-enoyl-[acp] + NADPH + H+ (R04959, EC 1.3.1.10, 1.3.1.104). Catalysed by enoyl-[acyl-carrier protein] reductase I: fabI; enoyl-[acyl-carrier protein] reductase III: DDD_3154.
Step 13: Octanoyl-[acp] + Malonyl-[acyl-carrier protein] => 3-Oxodecanoyl-[acp]. Octanoyl-[acp] + Malonyl-[acyl-carrier protein] <=> 3-Oxodecanoyl-[acp] + CO2 + Acyl-carrier protein (R04960, EC 2.3.1.179, 2.3.1.41). Catalysed by 3-oxoacyl-[acyl-carrier-protein] synthase I: DDD_3150; 3-oxoacyl-[acyl-carrier-protein] synthase II: fabF, DDD_1197.
Step 14: 3-Oxodecanoyl-[acp] <=> (3R)-3-Hydroxydecanoyl-[acyl-carrier protein]. (3R)-3-Hydroxydecanoyl-[acyl-carrier protein] + NADP+ <=> 3-Oxodecanoyl-[acp] + NADPH (R04534, EC 1.1.1.100). Catalysed by 3-oxoacyl-[acyl-carrier protein] reductase: DDD_2056, fabG, DDD_2710.
Step 15: (3R)-3-Hydroxydecanoyl-[acyl-carrier protein] <=> trans-Dec-2-enoyl-[acp]. (3R)-3-Hydroxydecanoyl-[acyl-carrier protein] <=> trans-Dec-2-enoyl-[acp] + H2O (R04535, EC 4.2.1.59). Catalysed by 3-hydroxyacyl-[acyl-carrier-protein] dehydratase: fabZ; UDP-3-O-[3-hydroxymyristoyl] N-acetylglucosamine deacetylase / 3-hydroxyacyl-[acyl-carrier-protein] dehydratase: DDD_2879.
Step 16: trans-Dec-2-enoyl-[acp] <=> Decanoyl-[acp]. Decanoyl-[acp] + NAD+ <=> trans-Dec-2-enoyl-[acp] + NADH + H+ (R04961, EC 1.3.1.9). Catalysed by enoyl-[acyl-carrier protein] reductase I: fabI; enoyl-[acyl-carrier protein] reductase II: DDD_0028. Alternatively: Decanoyl-[acp] + NADP+ <=> trans-Dec-2-enoyl-[acp] + NADPH + H+ (R04962, EC 1.3.1.10, 1.3.1.104). Catalysed by enoyl-[acyl-carrier protein] reductase I: fabI; enoyl-[acyl-carrier protein] reductase III: DDD_3154.
Step 17: Decanoyl-[acp] + Malonyl-[acyl-carrier protein] => 3-Oxododecanoyl-[acp]. Decanoyl-[acp] + Malonyl-[acyl-carrier protein] <=> 3-Oxododecanoyl-[acp] + CO2 + Acyl-carrier protein (R04963, EC 2.3.1.179, 2.3.1.41). Catalysed by 3-oxoacyl-[acyl-carrier-protein] synthase I: DDD_3150; 3-oxoacyl-[acyl-carrier-protein] synthase II: fabF, DDD_1197.
Step 18: 3-Oxododecanoyl-[acp] <=> (3R)-3-Hydroxydodecanoyl-[acyl-carrier protein]. (3R)-3-Hydroxydodecanoyl-[acyl-carrier protein] + NADP+ <=> 3-Oxododecanoyl-[acp] + NADPH + H+ (R04964, EC 1.1.1.100). Catalysed by 3-oxoacyl-[acyl-carrier protein] reductase: DDD_2056, fabG, DDD_2710.
Step 19: (3R)-3-Hydroxydodecanoyl-[acyl-carrier protein] <=> trans-Dodec-2-enoyl-[acp]. (3R)-3-Hydroxydodecanoyl-[acyl-carrier protein] <=> trans-Dodec-2-enoyl-[acp] + H2O (R04965, EC 4.2.1.59). Catalysed by 3-hydroxyacyl-[acyl-carrier-protein] dehydratase: fabZ; UDP-3-O-[3-hydroxymyristoyl] N-acetylglucosamine deacetylase / 3-hydroxyacyl-[acyl-carrier-protein] dehydratase: DDD_2879.
Step 20: trans-Dodec-2-enoyl-[acp] <=> Dodecanoyl-[acyl-carrier protein]. Dodecanoyl-[acyl-carrier protein] + NAD+ <=> trans-Dodec-2-enoyl-[acp] + NADH + H+ (R04724, EC 1.3.1.9). Catalysed by enoyl-[acyl-carrier protein] reductase I: fabI; enoyl-[acyl-carrier protein] reductase II: DDD_0028. Alternatively: Dodecanoyl-[acyl-carrier protein] + NADP+ <=> trans-Dodec-2-enoyl-[acp] + NADPH + H+ (R04725, EC 1.3.1.10, 1.3.1.104). Catalysed by enoyl-[acyl-carrier protein] reductase I: fabI; enoyl-[acyl-carrier protein] reductase III: DDD_3154.
Step 21: Dodecanoyl-[acyl-carrier protein] + Malonyl-[acyl-carrier protein] => 3-Oxotetradecanoyl-[acp]. Dodecanoyl-[acyl-carrier protein] + Malonyl-[acyl-carrier protein] <=> 3-Oxotetradecanoyl-[acp] + CO2 + Acyl-carrier protein (R04726, EC 2.3.1.179, 2.3.1.41). Catalysed by 3-oxoacyl-[acyl-carrier-protein] synthase I: DDD_3150; 3-oxoacyl-[acyl-carrier-protein] synthase II: fabF, DDD_1197.
Step 22: 3-Oxotetradecanoyl-[acp] <=> (3R)-3-Hydroxytetradecanoyl-[acyl-carrier protein]. (3R)-3-Hydroxytetradecanoyl-[acyl-carrier protein] + NADP+ <=> 3-Oxotetradecanoyl-[acp] + NADPH + H+ (R04566, EC 1.1.1.100). Catalysed by 3-oxoacyl-[acyl-carrier protein] reductase: DDD_2056, fabG, DDD_2710.
Step 23: (3R)-3-Hydroxytetradecanoyl-[acyl-carrier protein] <=> trans-Tetradec-2-enoyl-[acp]. (3R)-3-Hydroxytetradecanoyl-[acyl-carrier protein] <=> trans-Tetradec-2-enoyl-[acp] + H2O (R04568, EC 4.2.1.59). Catalysed by 3-hydroxyacyl-[acyl-carrier-protein] dehydratase: fabZ; UDP-3-O-[3-hydroxymyristoyl] N-acetylglucosamine deacetylase / 3-hydroxyacyl-[acyl-carrier-protein] dehydratase: DDD_2879.
Step 24: trans-Tetradec-2-enoyl-[acp] <=> Tetradecanoyl-[acp]. Tetradecanoyl-[acp] + NAD+ <=> trans-Tetradec-2-enoyl-[acp] + NADH + H+ (R04966, EC 1.3.1.9). Catalysed by enoyl-[acyl-carrier protein] reductase I: fabI; enoyl-[acyl-carrier protein] reductase II: DDD_0028. Alternatively: Tetradecanoyl-[acp] + NADP+ <=> trans-Tetradec-2-enoyl-[acp] + NADPH + H+ (R04967, EC 1.3.1.10, 1.3.1.104). Catalysed by enoyl-[acyl-carrier protein] reductase I: fabI; enoyl-[acyl-carrier protein] reductase III: DDD_3154.
Step 25: Tetradecanoyl-[acp] + Malonyl-[acyl-carrier protein] => 3-Oxohexadecanoyl-[acp]. Tetradecanoyl-[acp] + Malonyl-[acyl-carrier protein] <=> 3-Oxohexadecanoyl-[acp] + CO2 + Acyl-carrier protein (R04968, EC 2.3.1.179, 2.3.1.41). Catalysed by 3-oxoacyl-[acyl-carrier-protein] synthase I: DDD_3150; 3-oxoacyl-[acyl-carrier-protein] synthase II: fabF, DDD_1197.
Step 26: 3-Oxohexadecanoyl-[acp] <=> (3R)-3-Hydroxypalmitoyl-[acyl-carrier protein]. (3R)-3-Hydroxypalmitoyl-[acyl-carrier protein] + NADP+ <=> 3-Oxohexadecanoyl-[acp] + NADPH + H+ (R04543, EC 1.1.1.100). Catalysed by 3-oxoacyl-[acyl-carrier protein] reductase: DDD_2056, fabG, DDD_2710.
Step 27: (3R)-3-Hydroxypalmitoyl-[acyl-carrier protein] <=> trans-Hexadec-2-enoyl-[acp]. (3R)-3-Hydroxypalmitoyl-[acyl-carrier protein] <=> trans-Hexadec-2-enoyl-[acp] + H2O (R04544, EC 4.2.1.59). Catalysed by 3-hydroxyacyl-[acyl-carrier-protein] dehydratase: fabZ; UDP-3-O-[3-hydroxymyristoyl] N-acetylglucosamine deacetylase / 3-hydroxyacyl-[acyl-carrier-protein] dehydratase: DDD_2879.
Step 28: trans-Hexadec-2-enoyl-[acp] <=> Hexadecanoyl-[acp]. Hexadecanoyl-[acp] + NAD+ <=> trans-Hexadec-2-enoyl-[acp] + NADH + H+ (R04969, EC 1.3.1.9). Catalysed by enoyl-[acyl-carrier protein] reductase I: fabI; enoyl-[acyl-carrier protein] reductase II: DDD_0028. Alternatively: Hexadecanoyl-[acp] + NADP+ <=> trans-Hexadec-2-enoyl-[acp] + NADPH + H+ (R04970, EC 1.3.1.10, 1.3.1.104). Catalysed by enoyl-[acyl-carrier protein] reductase I: fabI; enoyl-[acyl-carrier protein] reductase III: DDD_3154.

[Reaction sequence 2 (genes listed for only part of it)]
Step 1: Acetyl-CoA <=> Malonyl-CoA. ATP + Acetyl-CoA + HCO3- <=> ADP + Orthophosphate + Malonyl-CoA (R00742, EC 6.4.1.2). Catalysed by acetyl-CoA carboxylase, biotin carboxylase subunit: accC (DDD_1224); acetyl-CoA carboxylase carboxyl transferase subunit alpha: DDD_0214; acetyl-CoA carboxylase carboxyl transferase subunit beta: accD (DDD_1845); acetyl-CoA carboxylase biotin carboxyl carrier protein: DDD_1226.
Step 2: Malonyl-CoA => Malonyl-[acyl-carrier protein]. Malonyl-CoA + Acyl-carrier protein <=> CoA + Malonyl-[acyl-carrier protein] (R01626, EC 2.3.1.39). Catalysed by [acyl-carrier-protein] S-malonyltransferase: fabD (DDD_1722).
Step 3: From the substrate of step 1: Acetyl-CoA => Acetyl-[acyl-carrier protein]. Reaction R01624. No gene is listed for this step.
Step 4: Acetyl-[acyl-carrier protein] + Malonyl-[acyl-carrier protein] => Acetoacetyl-[acp]. Reaction R04355 (DDD_3150, fabF, DDD_1197), as in step 1 of reaction sequence 1.
Alternative to steps 3-4: Acetyl-CoA + Malonyl-[acyl-carrier protein] => Acetoacetyl-[acp]. Acetyl-CoA + Malonyl-[acyl-carrier protein] <=> Acetoacetyl-[acp] + CoA + CO2 (R10707, EC 2.3.1.180). Catalysed by 3-oxoacyl-[acyl-carrier-protein] synthase III: DDD_2461, fabH1 (DDD_1227), fabH2 (DDD_2095).

[Further reactions]
Hexadecanoic acid => Palmitoyl-CoA. ATP + Hexadecanoic acid + CoA <=> AMP + Palmitoyl-CoA + Diphosphate (R01280, EC 6.2.1.3). Catalysed by long-chain-fatty-acid---CoA ligase: fadD (DDD_3025).
Acyl-[acyl-carrier protein] + Malonyl-[acyl-carrier protein] => 3-Oxoacyl-[acyl-carrier protein]. Acyl-[acyl-carrier protein] + Malonyl-[acyl-carrier protein] <=> 3-Oxoacyl-[acyl-carrier protein] + CO2 + Acyl-carrier protein (R02768, EC 2.3.1.179, 2.3.1.41). Catalysed by 3-oxoacyl-[acyl-carrier-protein] synthase I: DDD_3150; 3-oxoacyl-[acyl-carrier-protein] synthase II: fabF, DDD_1197.
3-Oxoacyl-[acyl-carrier protein] <=> (3R)-3-Hydroxyacyl-[acyl-carrier protein]. (3R)-3-Hydroxyacyl-[acyl-carrier protein] + NADP+ <=> 3-Oxoacyl-[acyl-carrier protein] + NADPH + H+ (R02767, EC 1.1.1.100). Catalysed by 3-oxoacyl-[acyl-carrier protein] reductase: DDD_2056, fabG, DDD_2710.
(3R)-3-Hydroxyacyl-[acyl-carrier protein] <=> trans-2,3-Dehydroacyl-[acyl-carrier protein]. (3R)-3-Hydroxyacyl-[acyl-carrier protein] <=> trans-2,3-Dehydroacyl-[acyl-carrier protein] + H2O (R10208, EC 4.2.1.59). Catalysed by 3-hydroxyacyl-[acyl-carrier-protein] dehydratase: fabZ; UDP-3-O-[3-hydroxymyristoyl] N-acetylglucosamine deacetylase / 3-hydroxyacyl-[acyl-carrier-protein] dehydratase: DDD_2879.
trans-2,3-Dehydroacyl-[acyl-carrier protein] <=> Acyl-[acyl-carrier protein]. Acyl-[acyl-carrier protein] + NAD+ <=> trans-2,3-Dehydroacyl-[acyl-carrier protein] + NADH + H+ (R01403, EC 1.3.1.9). Catalysed by enoyl-[acyl-carrier protein] reductase I: fabI; enoyl-[acyl-carrier protein] reductase II: DDD_0028.
trans-2,3-Dehydroacyl-[acyl-carrier protein] <=> Acyl-[acyl-carrier protein]. Acyl-[acyl-carrier protein] + NADP+ <=> trans-2,3-Dehydroacyl-[acyl-carrier protein] + NADPH + H+ (R01404, EC 1.3.1.10, 1.3.1.104). Catalysed by enoyl-[acyl-carrier protein] reductase I: fabI; enoyl-[acyl-carrier protein] reductase III: DDD_3154.
Hexadecanoyl-[acp] + Malonyl-[acyl-carrier protein] => 3-Oxostearoyl-[acp]. Hexadecanoyl-[acp] + Malonyl-[acyl-carrier protein] <=> 3-Oxostearoyl-[acp] + Acyl-carrier protein + CO2 (R07762, EC 2.3.1.179, 2.3.1.41). Catalysed by 3-oxoacyl-[acyl-carrier-protein] synthase I: DDD_3150; 3-oxoacyl-[acyl-carrier-protein] synthase II: fabF, DDD_1197.
3-Oxostearoyl-[acp] <=> (3R)-3-Hydroxyoctadecanoyl-[acyl-carrier protein]. 3-Oxostearoyl-[acp] + NADPH + H+ <=> (3R)-3-Hydroxyoctadecanoyl-[acyl-carrier protein] + NADP+ (R07763, EC 1.1.1.100). Catalysed by 3-oxoacyl-[acyl-carrier protein] reductase: DDD_2056, fabG, DDD_2710.
(3R)-3-Hydroxyoctadecanoyl-[acyl-carrier protein] <=> (2E)-Octadecenoyl-[acp]. (3R)-3-Hydroxyoctadecanoyl-[acyl-carrier protein] <=> (2E)-Octadecenoyl-[acp] + H2O (R07764, EC 2.3.1.-, 4.2.1.-). Catalysed by 3-hydroxyacyl-[acyl-carrier-protein] dehydratase: fabZ.
(2E)-Octadecenoyl-[acp] <=> Octadecanoyl-[acyl-carrier protein]. (2E)-Octadecenoyl-[acp] + NADH + H+ <=> Octadecanoyl-[acyl-carrier protein] + NAD+ (R07765, EC 1.3.1.9). Catalysed by enoyl-[acyl-carrier protein] reductase I: fabI; enoyl-[acyl-carrier protein] reductase II: DDD_0028.
Octadecanoyl-[acyl-carrier protein] => Oleoyl-[acyl-carrier protein]. Octadecanoyl-[acyl-carrier protein] + 2 Reduced ferredoxin + Oxygen + 2 H+ <=> Oleoyl-[acyl-carrier protein] + 2 Oxidized ferredoxin + 2 H2O (R03370, EC 1.14.19.2). Catalysed by acyl-[acyl-carrier protein] desaturase: DDD_1638.
Hexadecanoyl-[acp] => Hexadecenoyl-[acyl-carrier protein]. Hexadecanoyl-[acp] + 2 Reduced ferredoxin + Oxygen + 2 H+ <=> Hexadecenoyl-[acyl-carrier protein] + 2 Oxidized ferredoxin + 2 H2O (R08161, EC 1.14.19.2). Catalysed by acyl-[acyl-carrier protein] desaturase: DDD_1638.
Long-chain fatty acid => Long-chain acyl-CoA. ATP + Long-chain fatty acid + CoA <=> AMP + Diphosphate + Long-chain acyl-CoA (R00390, EC 6.2.1.3). Catalysed by long-chain-fatty-acid---CoA ligase: fadD.

[Compounds on the reference map, across all species]
Acetyl-CoA; Malonyl-CoA; Palmitoyl-CoA; Acyl-[acyl-carrier protein]; Acyl-carrier protein; Hexadecanoic acid; Malonate; Long-chain fatty acid; 3-Oxoacyl-[acyl-carrier protein]; trans-2,3-Dehydroacyl-[acyl-carrier protein]; (9Z)-Octadecenoic acid; Oleoyl-[acyl-carrier protein]; Malonyl-[acyl-carrier protein]; (3R)-3-Hydroxyacyl-[acyl-carrier protein]; Octadecanoic acid; Decanoic acid; Dodecanoic acid; Long-chain acyl-CoA; Acetyl-[acyl-carrier protein]; Octadecanoyl-[acyl-carrier protein]; cis-Dec-3-enoyl-[acp]; But-2-enoyl-[acyl-carrier protein]; (3R)-3-Hydroxybutanoyl-[acyl-carrier protein]; (3R)-3-Hydroxydecanoyl-[acyl-carrier protein]; (3R)-3-Hydroxyoctanoyl-[acyl-carrier protein]; (3R)-3-Hydroxypalmitoyl-[acyl-carrier protein]; (3R)-3-Hydroxytetradecanoyl-[acyl-carrier protein]; Dodecanoyl-[acyl-carrier protein]; Acetoacetyl-[acp]; Butyryl-[acp]; 3-Oxohexanoyl-[acp]; (3R)-3-Hydroxyhexanoyl-[acyl-carrier protein]; trans-Hex-2-enoyl-[acp]; Hexanoyl-[acp]; 3-Oxooctanoyl-[acp]; trans-Oct-2-enoyl-[acp]; Octanoyl-[acp]; 3-Oxodecanoyl-[acp]; trans-Dec-2-enoyl-[acp]; Decanoyl-[acp]; 3-Oxododecanoyl-[acp]; (3R)-3-Hydroxydodecanoyl-[acyl-carrier protein]; trans-Dodec-2-enoyl-[acp]; 3-Oxotetradecanoyl-[acp]; trans-Tetradec-2-enoyl-[acp]; Tetradecanoyl-[acp]; 3-Oxohexadecanoyl-[acp]; trans-Hexadec-2-enoyl-[acp]; Hexadecanoyl-[acp]; Octanoic acid; Tetradecanoic acid; (9Z)-Hexadecenoic acid; 3-Oxostearoyl-[acp]; (3R)-3-Hydroxyoctadecanoyl-[acyl-carrier protein]; (2E)-Octadecenoyl-[acp]; Hexadecenoyl-[acyl-carrier protein]; Long-chain acyl-[acyl-carrier protein]; n-7 Unsaturated acyl-[acyl-carrier protein]

Name of this pathway: Fatty acid biosynthesis - Nonlabens dokdonensis
KEGG pathway ndo00061
Class: Metabolism > Lipid metabolism

[Modules complete in this genome]
beta-Oxidation, acyl-CoA synthesis (M00086)
Fatty acid biosynthesis, initiation (M00082)
Fatty acid biosynthesis, elongation (M00083)

[Related pathways]
Citrate cycle (TCA cycle); Fatty acid degradation; Mycolic acid biosynthesis; beta-Alanine metabolism; Glycerolipid metabolism; Glycerophospholipid metabolism; Pyruvate metabolism; Lipoic acid metabolism
